EMBL GEMs Stigmatella aurantiaca DW4 3 1: Valine, leucine and isoleucine degradation
Organism: Stigmatella aurantiaca DW4 3 1
5 reactions and 5 genes.
The model file names no subsystems; reactions are grouped by the subsystem or pathway that their identifiers have in BiGG, VMH, KEGG or MetaCyc, so a group may be only a fragment of its pathway.

- H2O + 2-Methylprop-2-enoyl-CoA → (S)-3-Hydroxyisobutyryl-CoA in the cytosol. 3-hydroxyacyl-CoA dehydratase (3-hydroxyisobutyryl-CoA) (mitochondria) (EC 4.2.1.17), no gene assigned.
- H2O + Trans-2-Methylbut-2-enoyl-CoA ⇌ (S)-3-Hydroxy-2-methylbutyryl-CoA in the cytosol. 2 Methylprop 2 enoyl CoA  2 Methylbut 2 enoyl CoA (EC 4.2.1.17), encoded by WP_002615076.1 or WP_037584425.1.
- NAD+ + (S)-3-Hydroxy-2-methylbutyryl-CoA ⇌ H+ + NADH + 2-Methyl-3-acetoacetyl-CoA in the cytosol. 3 hydroxyacyl CoA dehydrogenase  2 Methylacetoacetyl CoA (EC 1.1.1.35), encoded by WP_002613679.1.
- CoA + 2-Methyl-3-acetoacetyl-CoA → Acetyl-CoA + Propanoyl-CoA in the cytosol. 2-Methylacetyl-CoA thiolase (EC 2.3.1.9), encoded by WP_002613664.1 or WP_002618956.1.
- (S)-3-Methyl-2-oxopentanoate + CoA + NAD+ → CO2 + NADH + 2-Methylbutanoyl-CoA in the cytosol. 2-oxoisovalerate dehydrogenase (acylating; 3-methyl-2-oxopentanoate) (EC 1.2.1.25), no gene assigned.